MapMan bin: Cell wall organisation > Casparian strip formation
Species: Schrenkiella parvula
Database: MapMan bin assignment (PLAZA 5.0)
Identifier: 21.10
Parent bin: Cell wall organisation
Child terms with annotated genes: Cell wall organisation > Casparian strip formation > regulatory protein (MYB36) (1); Cell wall organisation > Casparian strip formation > regulatory protein (ESB1) (2); Cell wall organisation > Casparian strip formation > lignin polymerization scaffold protein (CASP) (7)

Cell wall organisation > Casparian strip formation > regulatory protein (MYB36) (1):
Sp6g19310

Cell wall organisation > Casparian strip formation > regulatory protein (ESB1) (2):
Sp1g06460, Sp4g11530

Cell wall organisation > Casparian strip formation > lignin polymerization scaffold protein (CASP) (7):
- Sp4g18330
- Sp1g12500
- Sp6g36690
- Sp6g28780
- Sp3g09790
- Sp4g10150
- Sp4g18340
